EMBL GEMs Dokdonella koreensis DS 123: Fatty acid activation
Organism: Dokdonella koreensis DS 123
3 reactions and 1 gene.
The model file names no subsystems; reactions are grouped by the subsystem or pathway that their identifiers have in BiGG, VMH, KEGG or MetaCyc, so a group may be only a fragment of its pathway.

1. Fatty acid  CoA ligase  hexadecanoate (FACOAL160), EC 6.2.1.3
   ATP + CoA + Hexadecanoate (n-C16:0) => AMP + Palmitoyl-CoA (n-C16:0CoA) + Diphosphate  (cytosol)
   Genes: WP_067645188.1

2. Fatty acid  CoA ligase  hexadecenoate (FACOAL161)
   ATP + CoA + Hexadecenoate (n-C16:1) => AMP + Hexadecenoyl-CoA (n-C16:1CoA) + Diphosphate  (cytosol)
   Genes: WP_067645188.1

3. Fatty acid  CoA ligase  octadecenoate (FACOAL181)
   ATP + CoA + Octadecenoate (n-C18:1) => AMP + Octadecenoyl-CoA (n-C18:1CoA) + Diphosphate  (cytosol)
   Genes: WP_067645188.1